Organism: Rhodoluna lacicola. Proteins placed by automatic annotation (unreviewed entries).

Sub-pathway: (S)-dihydroorotate from bicarbonate
Step 1 of 3: carbamoyl-phosphate synthase (glutamine-hydrolyzing) (EC 6.3.5.5); glutaminase (EC 3.5.1.2). Genes: carA (Rhola_00007410, A0A060JFN2)
  hydrogencarbonate + L-glutamine + 2 ATP + H2O = carbamoyl phosphate + L-glutamate + 2 ADP + phosphate + 2 H(+) [RHEA:18633]
  L-glutamine + H2O = L-glutamate + NH4(+) [RHEA:15889]
Step 1 of 3: carbamoyl-phosphate synthase (glutamine-hydrolyzing) (EC 6.3.5.5); carbamoyl-phosphate synthase (ammonia) (EC 6.3.4.16). Genes: carB (Rhola_00007420, A0A060JCF5)
  hydrogencarbonate + L-glutamine + 2 ATP + H2O = carbamoyl phosphate + L-glutamate + 2 ADP + phosphate + 2 H(+) [RHEA:18633]
  hydrogencarbonate + NH4(+) + 2 ATP = carbamoyl phosphate + 2 ADP + phosphate + 2 H(+) [RHEA:18029]
Step 2 of 3: aspartate carbamoyltransferase (EC 2.1.3.2). Genes: pyrB (Rhola_00007380, A0A060JG56)
  carbamoyl phosphate + L-aspartate = N-carbamoyl-L-aspartate + phosphate + H(+) [RHEA:20013]
Step 3 of 3: dihydroorotase (EC 3.5.2.3). Genes: pyrC (Rhola_00007390, A0A060JLT1)
  (S)-dihydroorotate + H2O = N-carbamoyl-L-aspartate + H(+) [RHEA:24296]

Sub-pathway: orotate from (S)-dihydroorotate (quinone route)
Step 1 of 1: dihydroorotate dehydrogenase (quinone) (EC 1.3.5.2). Genes: pyrD (Rhola_00008450, A0A060JGL9)
  (S)-dihydroorotate + a quinone = orotate + a quinol [RHEA:30187]

Sub-pathway: UMP from orotate
Step 1 of 2: orotate phosphoribosyltransferase (EC 2.4.2.10). Genes: pyrE (Rhola_00013530, A0A060JI42)
  orotidine 5'-phosphate + diphosphate = orotate + 5-phospho-alpha-D-ribose 1-diphosphate [RHEA:10380]
Step 2 of 2: orotidine-5'-phosphate decarboxylase (EC 4.1.1.23). Genes: Rhola_00007430 (A0A060JG62)
  orotidine 5'-phosphate + H(+) = UMP + CO2 [RHEA:11596]

Pathway: UMP biosynthesis via de novo pathway (pyrimidine metabolism) in Rhodoluna lacicola.
